Isopentenyl diphosphate biosynthesis via DXP pathway in Arthrobacter nitrophenolicus

Class: Isoprenoid biosynthesis. Proteins placed by automatic annotation (unreviewed entries).

Sub-pathway: isopentenyl diphosphate from 1-deoxy-D-xylulose 5-phosphate
Step 2 of 6: 2-C-methyl-D-erythritol 4-phosphate cytidylyltransferase (EC 2.7.7.60). Genes: ispD (G205_07670, L8TUX8)
  2-C-methyl-D-erythritol 4-phosphate + CTP + H(+) = 4-CDP-2-C-methyl-D-erythritol + diphosphate [RHEA:13429]
Step 3 of 6: 4-(cytidine 5'-diphospho)-2-C-methyl-D-erythritol kinase (EC 2.7.1.148). Genes: ispE (G205_00360, L8TTZ6)
  4-CDP-2-C-methyl-D-erythritol + ATP = 4-CDP-2-C-methyl-D-erythritol 2-phosphate + ADP + H(+) [RHEA:18437]
Step 4 of 6: 2-C-methyl-D-erythritol 2,4-cyclodiphosphate synthase (EC 4.6.1.12). Genes: ispF (G205_07665, L8TP36)
  4-CDP-2-C-methyl-D-erythritol 2-phosphate = 2-C-methyl-D-erythritol 2,4-cyclic diphosphate + CMP [RHEA:23864]
Step 5 of 6: (E)-4-hydroxy-3-methylbut-2-enyl-diphosphate synthase (flavodoxin) (EC 1.17.7.3). Genes: ispG (E2R57_13675, L8TP57)
  (2E)-4-hydroxy-3-methylbut-2-enyl diphosphate + oxidized [flavodoxin] + H2O + 2 H(+) = 2-C-methyl-D-erythritol 2,4-cyclic diphosphate + reduced [flavodoxin] [RHEA:43604]
Step 6 of 6: 4-hydroxy-3-methylbut-2-enyl diphosphate reductase (EC 1.17.7.4). Genes: ispH (G205_05621, L8TRI5)
  isopentenyl diphosphate + 2 oxidized [2Fe-2S]-[ferredoxin] + H2O = (2E)-4-hydroxy-3-methylbut-2-enyl diphosphate + 2 reduced [2Fe-2S]-[ferredoxin] + 2 H(+) [RHEA:24488]
  dimethylallyl diphosphate + 2 oxidized [2Fe-2S]-[ferredoxin] + H2O = (2E)-4-hydroxy-3-methylbut-2-enyl diphosphate + 2 reduced [2Fe-2S]-[ferredoxin] + 2 H(+) [RHEA:24825]
